MapMan bin: Cytoskeleton organisation > microtubular network > microtubule Tubulin heterodimer formation > Augmin gamma-Tubulin Ring Complex recruiting complex > component AUG7
Species: Beta vulgaris
Database: MapMan bin assignment (PLAZA 5.0)
Identifier: 20.1.2.2.7
Parent bin: Cytoskeleton organisation > microtubular network > microtubule Tubulin heterodimer formation > Augmin gamma-Tubulin Ring Complex recruiting complex

Genes assigned to this bin (1):
- EL10Ac1g00530
